L-histidine biosynthesis in Amycolatopsis suaedae

Class: Amino-acid biosynthesis. Proteins placed by automatic annotation (unreviewed entries).

Sub-pathway: L-histidine from 5-phospho-alpha-D-ribose 1-diphosphate
Step 1 of 9: ATP phosphoribosyltransferase (EC 2.4.2.17). Genes: hisG (EWH70_10930, A0A4Q7J9K1)
  1-(5-phospho-beta-D-ribosyl)-ATP + diphosphate = 5-phospho-alpha-D-ribose 1-diphosphate + ATP [RHEA:18473]
Step 2 of 9: phosphoribosyl-ATP diphosphatase (EC 3.6.1.31). Genes: hisE (EWH70_10935, A0A4Q7J8Z7)
  1-(5-phospho-beta-D-ribosyl)-ATP + H2O = 1-(5-phospho-beta-D-ribosyl)-5'-AMP + diphosphate + H(+) [RHEA:22828]
Step 3 of 9: phosphoribosyl-AMP cyclohydrolase (EC 3.5.4.19); phosphoribosyl-ATP diphosphatase (EC 3.6.1.31). Genes: hisI (EWH70_31815, A0A4Q7J0W4)
  1-(5-phospho-beta-D-ribosyl)-5'-AMP + H2O = 1-(5-phospho-beta-D-ribosyl)-5-[(5-phospho-beta-D-ribosylamino)methylideneamino]imidazole-4-carboxamide [RHEA:20049]
  1-(5-phospho-beta-D-ribosyl)-ATP + H2O = 1-(5-phospho-beta-D-ribosyl)-5'-AMP + diphosphate + H(+) [RHEA:22828]
Step 4 of 9: 1-(5-phosphoribosyl)-5-[(5-phosphoribosylamino)methylideneamino]imidazole-4-carboxamide isomerase (EC 5.3.1.16). Genes: priA (EWH70_31840, A0A4Q7IZZ3)
  1-(5-phospho-beta-D-ribosyl)-5-[(5-phospho-beta-D-ribosylamino)methylideneamino]imidazole-4-carboxamide = 5-[(5-phospho-1-deoxy-D-ribulos-1-ylimino)methylamino]-1-(5-phospho-beta-D-ribosyl)imidazole-4-carboxamide [RHEA:15469]
Step 5 of 9: imidazole glycerol-phosphate synthase (EC 4.3.2.10). Genes: hisF (EWH70_31825, A0A4V2EL18)
  5-[(5-phospho-1-deoxy-D-ribulos-1-ylimino)methylamino]-1-(5-phospho-beta-D-ribosyl)imidazole-4-carboxamide + L-glutamine = D-erythro-1-(imidazol-4-yl)glycerol 3-phosphate + 5-amino-1-(5-phospho-beta-D-ribosyl)imidazole-4-carboxamide + L-glutamate + H(+) [RHEA:24793]
Step 5 of 9: imidazole glycerol-phosphate synthase (EC 4.3.2.10); glutaminase (EC 3.5.1.2). Genes: hisH (EWH70_31845, A0A4Q7IZS5)
  5-[(5-phospho-1-deoxy-D-ribulos-1-ylimino)methylamino]-1-(5-phospho-beta-D-ribosyl)imidazole-4-carboxamide + L-glutamine = D-erythro-1-(imidazol-4-yl)glycerol 3-phosphate + 5-amino-1-(5-phospho-beta-D-ribosyl)imidazole-4-carboxamide + L-glutamate + H(+) [RHEA:24793]
  L-glutamine + H2O = L-glutamate + NH4(+) [RHEA:15889]
Step 6 of 9: imidazoleglycerol-phosphate dehydratase (EC 4.2.1.19). Genes: hisB (EWH70_31900, A0A4Q7IZT0)
  D-erythro-1-(imidazol-4-yl)glycerol 3-phosphate = 3-(imidazol-4-yl)-2-oxopropyl phosphate + H2O [RHEA:11040]
Step 7 of 9: histidinol-phosphate transaminase (EC 2.6.1.9). Genes: hisC (EWH70_31905, A0A4Q7IYI2)
  L-histidinol phosphate + 2-oxoglutarate = 3-(imidazol-4-yl)-2-oxopropyl phosphate + L-glutamate [RHEA:23744]
Step 8 of 9: histidinol-phosphatase (EC 3.1.3.15); inositol-phosphate phosphatase (EC 3.1.3.25). Genes: hisN (EWH70_17430, A0A4Q7J790)
  L-histidinol phosphate + H2O = L-histidinol + phosphate [RHEA:14465]
  a myo-inositol phosphate + H2O = myo-inositol + phosphate [RHEA:24056]
Step 9 of 9: histidinol dehydrogenase (EC 1.1.1.23). Genes: hisD (EWH70_31910, A0A4Q7IYH3)
  L-histidinol + 2 NAD(+) + H2O = L-histidine + 2 NADH + 3 H(+) [RHEA:20641]
